Regulon: Csa08g002660 targets
Species: Camelina sativa
Database: PlantRegMap
Method: promoter motif matches that lie in conserved elements or pass the FunTFBS conservation filter

Targets with a functional binding site (FunTFBS) (282):
Csa08g061270 Csa11g104740 Csa17g006840 Csa08g043360 Csa13g016570 Csa16g044850 Csa01g002820 Csa09g020040 Csa01g012590 Csa06g003000 Csa04g015320 Csa07g050330 Csa08g018130 Csa13g036420 Csa19g017080 Csa15g020150 Csa19g017070 Csa06g048150 Csa06g044360 Csa11g029770 Csa11g090220 Csa11g016380 Csa18g029610 Csa06g027840 Csa20g001740
Csa16g056780 Csa09g064200 Csa06g040410 Csa10g003210 Csa19g054870 Csa03g019810 Csa18g029680 Csa12g030630 Csa09g071590 Csa09g005260 Csa02g006140 Csa06g006420 Csa13g034000 Csa18g038930 Csa03g036630 Csa11g090140 Csa02g072320 Csa09g053600 Csa09g099060 Csa09g040930 Csa11g101420 Csa11g087680 Csa10g030110 Csa04g037910 Csa03g024090
Csa10g032250 Csa11g100710 Csa09g064190 Csa13g038060 Csa13g018410 Csa15g002880 Csa04g050930 AGP17 Csa10g006530 Csa15g006600 Csa09g095140 Csa12g007930 Csa20g023930 Csa10g003690 Csa11g004150 Csa16g003440 Csa09g058820 Csa11g004670 Csa20g021650 Csa15g016810 Csa04g039410 Csa16g045790 Csa09g011190 Csa11g058780 Csa14g001770
Csa06g025450 Csa11g010770 Csa10g020570 Csa14g005600 Csa01g002810 Csa20g021660 Csa15g021020 Csa08g006470 Csa08g060620 Csa01g023140 Csa12g034220 Csa15g020120 Csa03g019800 Csa03g022400 Csa07g055090 Csa11g010250 Csa02g051680 Csa08g008390 Csa06g001550 Csa14g004850 Csa07g032980 Csa16g023050 Csa17g090280 Csa10g051720 Csa18g028810
Csa13g022960 Csa09g005270 Csa14g025300 Csa19g013470 Csa04g063110 Csa17g019640 Csa03g007380 Csa17g070710 Csa19g007360 Csa18g020440 Csa17g026100 Csa14g027500 Csa05g044420 Csa11g053950 Csa01g034770 Csa02g073020 Csa11g013300 Csa09g095150 Csa01g034650 Csa06g026640 Csa15g075910 Csa12g023010 Csa05g004050 Csa11g015540 Csa05g006070
Csa06g050520 Csa17g021290 Csa20g022110 Csa05g016810 Csa10g019260 Csa19g022360 Csa20g081990 Csa02g060070 Csa09g087960 Csa12g013530 Csa15g023550 Csa02g001410 Csa10g014410 Csa10g015130 Csa05g006310 Csa05g006080 Csa17g026110 Csa18g008250 Csa17g046050 Csa09g080440 Csa04g051280 Csa17g047330 Csa17g088250 Csa09g090240 Csa18g002320
Csa10g009970 Csa08g008380 Csa15g002870 Csa15g015320 Csa02g025970 Csa07g016270 Csa20g012600 Csa11g082770 Csa15g006330 Csa20g017510 Csa05g057070 Csa14g017210 Csa14g010040 Csa13g017270 Csa10g004150 Csa16g041840 Csa15g020220 Csa11g017680 Csa07g017780 Csa03g058280 Csa05g009460 Csa14g002980 Csa06g052980 Csa13g015400 Csa03g036160
Csa05g057030 Csa17g024350 Csa11g066450 Csa09g014310 Csa19g010520 Csa10g012400 Csa07g053170 Csa18g026980 Csa04g057860 Csa17g090570 Csa08g005170 Csa03g004910 Csa20g021170 Csa04g057590 Csa19g015660 Csa01g032110 Csa09g078250 Csa08g049680 Csa15g082410 Csa03g033940 Csa10g032260 Csa19g005240 Csa18g012640 Csa20g023940 Csa05g032070
Csa11g056130 Csa11g083160 Csa11g066460 Csa04g029130 Csa19g056150 Csa09g081020 Csa11g082790 Csa09g022520 Csa06g051600 Csa06g005570 Csa03g022200 Csa13g021620 Csa13g034010 Csa16g027410 Csa05g093430 Csa16g050950 Csa02g058520 Csa01g020120 Csa10g004570 Csa13g003970 Csa04g063000 Csa16g022740 Csa05g092560 Csa09g050370 Csa04g062010
Csa06g050510 Csa00751s010 Csa20g018150 Csa07g047850 Csa20g063060 Csa10g047330 Csa13g028060 Csa18g037950 Csa09g009490 Csa12g004410 Csa13g016580 Csa09g009220 Csa04g065130 Csa04g011500 Csa19g022340 Csa02g076580 Csa20g071480 Csa11g017690 Csa14g027510 Csa11g057570 Csa16g053700 Csa03g017960 Csa08g018810 Csa02g053340 Csa01g018190
Csa12g033650 Csa15g016820 Csa18g042320 Csa17g026830 Csa18g025310 Csa20g003360 Csa06g007410 Csa03g056480 Csa08g006480 Csa16g040440 Csa18g020430 Csa20g079580 Csa09g084470 Csa11g007450 Csa11g088520 Csa13g047790 Csa09g053670 Csa04g062000 Csa01g019710 Csa10g014310 Csa07g003370 Csa07g058380 Csa12g017080 Csa01g012330 Csa12g022350
Csa20g005060 Csa17g012020 Csa05g092570 Csa14g038390 Csa11g064250 Csa19g023960 Csa07g050960
